Riboflavin biosynthesis in Hydrogenophaga borbori

Class: Cofactor biosynthesis. Proteins placed by automatic annotation (unreviewed entries).

Sub-pathway: 2-hydroxy-3-oxobutyl phosphate from D-ribulose 5-phosphate
Step 1 of 1: 3,4-dihydroxy-2-butanone-4-phosphate synthase (EC 4.1.99.12). Genes: ribB (DY262_03930, A0A372EMX4)
  D-ribulose 5-phosphate = (2S)-2-hydroxy-3-oxobutyl phosphate + formate + H(+) [RHEA:18457]

Sub-pathway: 5-amino-6-(D-ribitylamino)uracil from GTP
Step 2 of 4: diaminohydroxyphosphoribosylaminopyrimidine deaminase (EC 3.5.4.26); 5-amino-6-(5-phosphoribosylamino)uracil reductase (EC 1.1.1.193). Genes: ribD (DY262_03970, A0A372EMP8)
  2,5-diamino-6-hydroxy-4-(5-phosphoribosylamino)-pyrimidine + H2O + H(+) = 5-amino-6-(5-phospho-D-ribosylamino)uracil + NH4(+) [RHEA:21868]
  5-amino-6-(5-phospho-D-ribitylamino)uracil + NADP(+) = 5-amino-6-(5-phospho-D-ribosylamino)uracil + NADPH + H(+) [RHEA:17845]

Sub-pathway: riboflavin from 2-hydroxy-3-oxobutyl phosphate and 5-amino-6-(D-ribitylamino)uracil
Step 1 of 2: 6,7-dimethyl-8-ribityllumazine synthase (EC 2.5.1.78). Genes: ribH (DY262_19155, A0A372EED8), ribH (DY262_03925, A0A372EMV1)
  (2S)-2-hydroxy-3-oxobutyl phosphate + 5-amino-6-(D-ribitylamino)uracil = 6,7-dimethyl-8-(1-D-ribityl)lumazine + phosphate + 2 H2O + H(+) [RHEA:26152]
